Organism: Aureimonas jatrophae. Proteins placed by automatic annotation (unreviewed entries).

Member: glucose-1-phosphate adenylyltransferase (EC 2.7.7.27). Genes: glgC (SAMN05192530_101881, A0A1H0DNS0)
  alpha-D-glucose 1-phosphate + ATP + H(+) = ADP-alpha-D-glucose + diphosphate [RHEA:12120]
Member: starch synthase (EC 2.4.1.21). Genes: glgA (SAMN05192530_101880, A0A1H0DN52)
  [(1->4)-alpha-D-glucosyl](n) + ADP-alpha-D-glucose = [(1->4)-alpha-D-glucosyl](n+1) + ADP + H(+) [RHEA:18189]
Other members. Genes: glgB (SAMN05192530_104173, A0A1H0HLZ2)

Pathway: glycogen biosynthesis (glycan biosynthesis) in Aureimonas jatrophae.
